One subsystem of EMBL GEMs Mycoplasma iowae 695, a genome-scale metabolic model of Mycoplasma iowae 695: 9 reactions and 4 genes.
The model file names no subsystems; reactions are grouped by the subsystem or pathway that their identifiers have in BiGG, VMH, KEGG or MetaCyc, so a group may be only a fragment of its pathway.

reaction | equation | compartment | EC | gene rule | PMID
Adenosylhomocysteinase | S-Adenosyl-L-homocysteine + H2O <=> Adenosine + L-Homocysteine | cytosol | 3.3.1.1 | - | -
METS | 5-Methyltetrahydrofolate + L-Homocysteine => L-Methionine + 5,6,7,8-Tetrahydrofolate | cytosol | 2.1.1.13 | - | -
Methionine adenosyltransferase | ATP + H2O + L-Methionine => S-Adenosyl-L-methionine + Phosphate + Diphosphate | cytosol | 2.5.1.6 | metK [WP_004025037_1] | -
Cytosine 5 methyltransferase | S-Adenosyl-L-methionine + Cytosine <=> S-Adenosyl-L-homocysteine + H+ + 5-Methylcytosine | cytosol | 2.1.1.37 | dcm [WP_004025222_1] | -
S-adenosylhomocysteine nucleosidase | S-Adenosyl-L-homocysteine + H2O => Adenine + S-Ribosyl-L-homocysteine | cytosol | 3.2.2.9 | WP_004024829.1 | -
Methionine oxidation (spontaneous) | Hydrogen peroxide + L-Methionine => H2O + L-Methionine Sulfoxide | cytosol | - | none (spontaneous) | -
L-methionine-S-oxide reductase | L-Methionine Sulfoxide + Reduced thioredoxin => H2O + L-Methionine + Oxidized thioredoxin | cytosol | 1.8.4.14 | WP_004025482.1 | -
Methionine oxidation 2 (spontaneous) | Hydrogen peroxide + L-Methionine => H2O + L-methionine-R-sulfoxide | cytosol | - | none (spontaneous) | -
L-methionine-R-sulfoxide reductase | L-methionine-R-sulfoxide + Reduced thioredoxin => H2O + L-Methionine + Oxidized thioredoxin | cytosol | 1.8.4.14 | WP_004025482.1 | -

Genes: WP_004024829.1, dcm, metK, WP_004025482.1

Subsystem: Methionine Metabolism